A KEGG organism pathway
Organism: Candidatus Nitrohelix vancouverensis (Prokaryotes > Bacteria > Nitrospinota > Nitrohelix)
Genes are placed on KEGG's reference pathway by orthology. The organism may not use every step.
Only part of this genome's gene assignments is listed here.

Reactions
* L-Alanine => L-Alanyl-tRNA. ATP + L-Alanine + tRNA(Ala) <=> AMP + Diphosphate + L-Alanyl-tRNA (R03038, EC 6.1.1.7). Catalysed by alanyl-tRNA synthetase: alaS (G3M78_10525).
* L-Asparagine => L-Asparaginyl-tRNA(Asn). ATP + L-Asparagine + tRNA(Asn) <=> AMP + Diphosphate + L-Asparaginyl-tRNA(Asn) (R03648, EC 6.1.1.22). Catalysed by asparaginyl-tRNA synthetase: asnS (G3M78_14315).
* L-Asparaginyl-tRNA(Asn) => L-Aspartyl-tRNA(Asn). L-Asparaginyl-tRNA(Asn) + L-Glutamate + Orthophosphate + ADP <=> L-Aspartyl-tRNA(Asn) + L-Glutamine + ATP + H2O (R04212, EC 6.3.5.6). Catalysed by aspartyl-tRNA(Asn)/glutamyl-tRNA(Gln) amidotransferase subunit A: G3M78_02585, gatA (G3M78_15095); aspartyl-tRNA(Asn)/glutamyl-tRNA(Gln) amidotransferase subunit B: gatB (G3M78_13475); aspartyl-tRNA(Asn)/glutamyl-tRNA(Gln) amidotransferase subunit C: gatC (G3M78_15090).
* L-Glutamine => Glutaminyl-tRNA. ATP + L-Glutamine + tRNA(Gln) <=> AMP + Diphosphate + Glutaminyl-tRNA (R03652, EC 6.1.1.18). Catalysed by glutaminyl-tRNA synthetase: G3M78_08115.
* Glutaminyl-tRNA => L-Glutamyl-tRNA(Gln). Glutaminyl-tRNA + L-Glutamate + Orthophosphate + ADP <=> L-Glutamyl-tRNA(Gln) + L-Glutamine + ATP + H2O (R03905, EC 6.3.5.7). Catalysed by aspartyl-tRNA(Asn)/glutamyl-tRNA(Gln) amidotransferase subunit A: G3M78_02585, gatA; aspartyl-tRNA(Asn)/glutamyl-tRNA(Gln) amidotransferase subunit B: gatB; aspartyl-tRNA(Asn)/glutamyl-tRNA(Gln) amidotransferase subunit C: gatC.
* L-Histidine => L-Histidyl-tRNA(His). ATP + L-Histidine + tRNA(His) <=> AMP + Diphosphate + L-Histidyl-tRNA(His) (R03655, EC 6.1.1.21). Catalysed by histidyl-tRNA synthetase: G3M78_10815.
* L-Isoleucine => L-Isoleucyl-tRNA(Ile). ATP + L-Isoleucine + tRNA(Ile) <=> AMP + Diphosphate + L-Isoleucyl-tRNA(Ile) (R03656, EC 6.1.1.5). Catalysed by isoleucyl-tRNA synthetase: ileS (G3M78_09585).
* L-Lysine => L-Lysyl-tRNA. ATP + L-Lysine + tRNA(Lys) <=> AMP + Diphosphate + L-Lysyl-tRNA (R03658, EC 6.1.1.6). Catalysed by lysyl-tRNA synthetase, class II: lysS (G3M78_15035).
* L-Methionine => L-Methionyl-tRNA. ATP + L-Methionine + tRNA(Met) <=> AMP + Diphosphate + L-Methionyl-tRNA (R03659, EC 6.1.1.10). Catalysed by methionyl-tRNA synthetase: metG (G3M78_09120).
* L-Phenylalanine => L-Phenylalanyl-tRNA(Phe). ATP + L-Phenylalanine + tRNA(Phe) <=> AMP + Diphosphate + L-Phenylalanyl-tRNA(Phe) (R03660, EC 6.1.1.20). Catalysed by phenylalanyl-tRNA synthetase alpha chain: pheS (G3M78_01305).
* L-Proline => L-Prolyl-tRNA(Pro). ATP + L-Proline + tRNA(Pro) <=> AMP + Diphosphate + L-Prolyl-tRNA(Pro) (R03661, EC 6.1.1.15). Catalysed by prolyl-tRNA synthetase: G3M78_13650.
* L-Serine => L-Seryl-tRNA(Ser). ATP + L-Serine + tRNA(Ser) <=> AMP + Diphosphate + L-Seryl-tRNA(Ser) (R03662, EC 6.1.1.11). Catalysed by seryl-tRNA synthetase: serS (G3M78_04000).
* L-Threonine => L-Threonyl-tRNA(Thr). ATP + L-Threonine + tRNA(Thr) <=> AMP + Diphosphate + L-Threonyl-tRNA(Thr) (R03663, EC 6.1.1.3). Catalysed by threonyl-tRNA synthetase: thrS (G3M78_01285).
* L-Tryptophan => L-Tryptophanyl-tRNA(Trp). ATP + L-Tryptophan + tRNA(Trp) <=> AMP + Diphosphate + L-Tryptophanyl-tRNA(Trp) (R03664, EC 6.1.1.2). Catalysed by tryptophanyl-tRNA synthetase: trpS (G3M78_03735).
* L-Aspartate => L-Aspartyl-tRNA(Asp). tRNA(Asp) + L-Aspartate + ATP <=> L-Aspartyl-tRNA(Asp) + Diphosphate + AMP (R05577, EC 6.1.1.12). Catalysed by aspartyl-tRNA synthetase: aspS (G3M78_13765).
* L-Glutamate => L-Glutamyl-tRNA(Glu). tRNA(Glu) + L-Glutamate + ATP <=> L-Glutamyl-tRNA(Glu) + Diphosphate + AMP (R05578, EC 6.1.1.17). Catalysed by glutamyl-tRNA synthetase: gltX (G3M78_14005).
* L-Serine => L-Seryl-tRNA(Sec). ATP + L-Serine + tRNA(Sec) <=> AMP + Diphosphate + L-Seryl-tRNA(Sec) (R08218, EC 6.1.1.11). Catalysed by seryl-tRNA synthetase: serS.

Other genes on the map
* G3M78_02235: tRNA-Tyr [K14236]

Name of this pathway: Aminoacyl-tRNA biosynthesis - Candidatus Nitrohelix vancouverensis
KEGG pathway nva00970
Class: Genetic Information Processing > Translation
